Organism: Rhodospirillum centenum SW. Proteins placed by automatic annotation (unreviewed entries).

Member: acyl phosphate:glycerol-3-phosphate acyltransferase (EC 2.3.1.275). Genes: plsY (RC1_1526, B6IN33)
  an acyl phosphate + sn-glycerol 3-phosphate = a 1-acyl-sn-glycero-3-phosphate + phosphate [RHEA:34075]

Pathway: phospholipid metabolism (lipid metabolism) in Rhodospirillum centenum SW.
